Protein homeostasis > ubiquitin-proteasome system > membrane-associated protein degradation > lipid droplet-associated protein degradation (LDAD)
Pisum sativum, MapMan bin assignment (PLAZA 5.0)

Identifier: 19.2.4.4
Parent bin: Protein homeostasis > ubiquitin-proteasome system > membrane-associated protein degradation
Child terms with annotated genes: Protein homeostasis > ubiquitin-proteasome system > membrane-associated protein degradation > lipid droplet-associated protein degradation (LDAD) > substrate-to-CDC48 bridging factor (PUX10) (1)

Protein homeostasis > ubiquitin-proteasome system > membrane-associated protein degradation > lipid droplet-associated protein degradation (LDAD) > substrate-to-CDC48 bridging factor (PUX10) (1):
- Psat6g053480
